ORGLA02G0312200 targets (part 10 of 15)
Oryza glaberrima, PlantRegMap

Genes with the motif in their promoter, continued:
ORGLA05G0019500, ORGLA05G0019600, ORGLA05G0019700, ORGLA05G0019800, ORGLA05G0020000, ORGLA05G0020100, ORGLA05G0020200, ORGLA05G0020300, ORGLA05G0020500, ORGLA05G0021100, ORGLA05G0021200, ORGLA05G0021300, ORGLA05G0021400, ORGLA05G0021600, ORGLA05G0021800, ORGLA05G0021900, ORGLA05G0022200, ORGLA05G0022300, ORGLA05G0023000, ORGLA05G0023100, ORGLA05G0023200, ORGLA05G0023300, ORGLA05G0023400, ORGLA05G0023700, ORGLA05G0023800,
ORGLA05G0023900, ORGLA05G0024200, ORGLA05G0024400, ORGLA05G0025000, ORGLA05G0025100, ORGLA05G0025300, ORGLA05G0025500, ORGLA05G0025600, ORGLA05G0025800, ORGLA05G0026400, ORGLA05G0026500, ORGLA05G0026600, ORGLA05G0026800, ORGLA05G0026900, ORGLA05G0027400, ORGLA05G0027500, ORGLA05G0027800, ORGLA05G0027900, ORGLA05G0028100, ORGLA05G0028200, ORGLA05G0028400, ORGLA05G0028500, ORGLA05G0028600, ORGLA05G0028700, ORGLA05G0028800,
ORGLA05G0028900, ORGLA05G0029100, ORGLA05G0029200, ORGLA05G0029300, ORGLA05G0029500, ORGLA05G0029700, ORGLA05G0029800, ORGLA05G0029900, ORGLA05G0030000, ORGLA05G0030200, ORGLA05G0030300, ORGLA05G0030400, ORGLA05G0030500, ORGLA05G0030600, ORGLA05G0030700, ORGLA05G0030800, ORGLA05G0030900, ORGLA05G0031000, ORGLA05G0031200, ORGLA05G0031300, ORGLA05G0031400, ORGLA05G0031600, ORGLA05G0031800, ORGLA05G0031900, ORGLA05G0032000,
ORGLA05G0032100, ORGLA05G0032200, ORGLA05G0032300, ORGLA05G0032500, ORGLA05G0032700, ORGLA05G0032800, ORGLA05G0033000, ORGLA05G0033100, ORGLA05G0033200, ORGLA05G0033300, ORGLA05G0033400, ORGLA05G0033500, ORGLA05G0033700, ORGLA05G0033800, ORGLA05G0033900, ORGLA05G0034100, ORGLA05G0034300, ORGLA05G0034400, ORGLA05G0034600, ORGLA05G0034700, ORGLA05G0035100, ORGLA05G0035300, ORGLA05G0035400, ORGLA05G0035500, ORGLA05G0035600,
ORGLA05G0035700, ORGLA05G0035800, ORGLA05G0035900, ORGLA05G0036100, ORGLA05G0036300, ORGLA05G0036400, ORGLA05G0036500, ORGLA05G0036700, ORGLA05G0036800, ORGLA05G0036900, ORGLA05G0037000, ORGLA05G0037100, ORGLA05G0037200, ORGLA05G0037700, ORGLA05G0037800, ORGLA05G0037900, ORGLA05G0038300, ORGLA05G0038400, ORGLA05G0038800, ORGLA05G0039000, ORGLA05G0039100, ORGLA05G0039200, ORGLA05G0039300, ORGLA05G0039500, ORGLA05G0039700,
ORGLA05G0039800, ORGLA05G0039900, ORGLA05G0040000, ORGLA05G0040500, ORGLA05G0040700, ORGLA05G0040800, ORGLA05G0041500, ORGLA05G0041800, ORGLA05G0042300, ORGLA05G0042700, ORGLA05G0042900, ORGLA05G0043300, ORGLA05G0043500, ORGLA05G0043800, ORGLA05G0043900, ORGLA05G0044000, ORGLA05G0044100, ORGLA05G0044200, ORGLA05G0044400, ORGLA05G0044500, ORGLA05G0045000, ORGLA05G0045100, ORGLA05G0045200, ORGLA05G0045300, ORGLA05G0045500,
ORGLA05G0045600, ORGLA05G0045700, ORGLA05G0045800, ORGLA05G0046000, ORGLA05G0046100, ORGLA05G0046200, ORGLA05G0046300, ORGLA05G0046600, ORGLA05G0046700, ORGLA05G0047000, ORGLA05G0047200, ORGLA05G0047800, ORGLA05G0047900, ORGLA05G0048000, ORGLA05G0048100, ORGLA05G0048200, ORGLA05G0048300, ORGLA05G0048400, ORGLA05G0048500, ORGLA05G0048600, ORGLA05G0048700, ORGLA05G0048800, ORGLA05G0049000, ORGLA05G0049100, ORGLA05G0049200,
ORGLA05G0049300, ORGLA05G0049400, ORGLA05G0049600, ORGLA05G0049700, ORGLA05G0049800, ORGLA05G0049900, ORGLA05G0050100, ORGLA05G0050300, ORGLA05G0050400, ORGLA05G0050500, ORGLA05G0050600, ORGLA05G0050700, ORGLA05G0051000, ORGLA05G0051100, ORGLA05G0051200, ORGLA05G0051300, ORGLA05G0051500, ORGLA05G0051700, ORGLA05G0051900, ORGLA05G0052000, ORGLA05G0052100, ORGLA05G0052200, ORGLA05G0052600, ORGLA05G0052800, ORGLA05G0053200,
ORGLA05G0053400, ORGLA05G0053900, ORGLA05G0054000, ORGLA05G0054300, ORGLA05G0054400, ORGLA05G0054800, ORGLA05G0054900, ORGLA05G0055100, ORGLA05G0055200, ORGLA05G0055400, ORGLA05G0055500, ORGLA05G0055600, ORGLA05G0056000, ORGLA05G0056100, ORGLA05G0056200, ORGLA05G0056300, ORGLA05G0056400, ORGLA05G0056500, ORGLA05G0057100, ORGLA05G0057200, ORGLA05G0057500, ORGLA05G0057600, ORGLA05G0057800, ORGLA05G0057900, ORGLA05G0058000,
ORGLA05G0058200, ORGLA05G0058500, ORGLA05G0058700, ORGLA05G0058800, ORGLA05G0058900, ORGLA05G0059000, ORGLA05G0059200, ORGLA05G0059400, ORGLA05G0059500, ORGLA05G0059900, ORGLA05G0060000, ORGLA05G0060100, ORGLA05G0060300, ORGLA05G0060400, ORGLA05G0060500, ORGLA05G0060600, ORGLA05G0060700, ORGLA05G0060900, ORGLA05G0061100, ORGLA05G0061200, ORGLA05G0061500, ORGLA05G0061600, ORGLA05G0062600, ORGLA05G0062700, ORGLA05G0063000,
ORGLA05G0063200, ORGLA05G0063300, ORGLA05G0063500, ORGLA05G0064000, ORGLA05G0064300, ORGLA05G0064500, ORGLA05G0064600, ORGLA05G0064700, ORGLA05G0065300, ORGLA05G0065400, ORGLA05G0065600, ORGLA05G0065700, ORGLA05G0065900, ORGLA05G0066100, ORGLA05G0066200, ORGLA05G0066400, ORGLA05G0066800, ORGLA05G0066900, ORGLA05G0067000, ORGLA05G0067200, ORGLA05G0067400, ORGLA05G0067600, ORGLA05G0067800, ORGLA05G0068000, ORGLA05G0068500,
ORGLA05G0068600, ORGLA05G0068700, ORGLA05G0068800, ORGLA05G0068900, ORGLA05G0069300, ORGLA05G0069600, ORGLA05G0069700, ORGLA05G0069800, ORGLA05G0069900, ORGLA05G0070000, ORGLA05G0070200, ORGLA05G0070800, ORGLA05G0071000, ORGLA05G0071600, ORGLA05G0071800, ORGLA05G0071900, ORGLA05G0072000, ORGLA05G0072100, ORGLA05G0072600, ORGLA05G0073000, ORGLA05G0073200, ORGLA05G0073300, ORGLA05G0073500, ORGLA05G0073700, ORGLA05G0073900,
ORGLA05G0074200, ORGLA05G0074400, ORGLA05G0074500, ORGLA05G0074600, ORGLA05G0074900, ORGLA05G0075100, ORGLA05G0075200, ORGLA05G0075500, ORGLA05G0076400, ORGLA05G0076900, ORGLA05G0077000, ORGLA05G0077100, ORGLA05G0077200, ORGLA05G0077500, ORGLA05G0077600, ORGLA05G0077700, ORGLA05G0078000, ORGLA05G0078200, ORGLA05G0078300, ORGLA05G0078400, ORGLA05G0078700, ORGLA05G0079000, ORGLA05G0079200, ORGLA05G0079300, ORGLA05G0079600,
ORGLA05G0079700, ORGLA05G0080900, ORGLA05G0081100, ORGLA05G0081200, ORGLA05G0081400, ORGLA05G0081600, ORGLA05G0081700, ORGLA05G0081800, ORGLA05G0081900, ORGLA05G0082100, ORGLA05G0082500, ORGLA05G0082600, ORGLA05G0082700, ORGLA05G0082900, ORGLA05G0083100, ORGLA05G0083200, ORGLA05G0083300, ORGLA05G0083400, ORGLA05G0083500, ORGLA05G0083600, ORGLA05G0083700, ORGLA05G0083800, ORGLA05G0083900, ORGLA05G0084100, ORGLA05G0084300,
ORGLA05G0084400, ORGLA05G0084500, ORGLA05G0084800, ORGLA05G0085100, ORGLA05G0085200, ORGLA05G0085400, ORGLA05G0085600, ORGLA05G0085700, ORGLA05G0086100, ORGLA05G0086400, ORGLA05G0086600, ORGLA05G0087100, ORGLA05G0087700, ORGLA05G0087800, ORGLA05G0088400, ORGLA05G0088600, ORGLA05G0088900, ORGLA05G0089100, ORGLA05G0089400, ORGLA05G0089800, ORGLA05G0090100, ORGLA05G0090200, ORGLA05G0090600, ORGLA05G0090700, ORGLA05G0091000,
ORGLA05G0091100, ORGLA05G0091200, ORGLA05G0091400, ORGLA05G0091800, ORGLA05G0091900, ORGLA05G0092100, ORGLA05G0092400, ORGLA05G0092700, ORGLA05G0092800, ORGLA05G0092900, ORGLA05G0093300, ORGLA05G0093400, ORGLA05G0093500, ORGLA05G0093600, ORGLA05G0094200, ORGLA05G0094400, ORGLA05G0094700, ORGLA05G0095300, ORGLA05G0095700, ORGLA05G0095800, ORGLA05G0095900, ORGLA05G0096400, ORGLA05G0096600, ORGLA05G0097200, ORGLA05G0097300,
ORGLA05G0097700, ORGLA05G0097800, ORGLA05G0098100, ORGLA05G0098300, ORGLA05G0098700, ORGLA05G0098800, ORGLA05G0099000, ORGLA05G0099200, ORGLA05G0099300, ORGLA05G0099400, ORGLA05G0099700, ORGLA05G0099800, ORGLA05G0099900, ORGLA05G0100000, ORGLA05G0100300, ORGLA05G0100400, ORGLA05G0100500, ORGLA05G0100600, ORGLA05G0100800, ORGLA05G0100900, ORGLA05G0101200, ORGLA05G0101300, ORGLA05G0101500, ORGLA05G0101600, ORGLA05G0101700,
ORGLA05G0102000, ORGLA05G0102100, ORGLA05G0102800, ORGLA05G0104300, ORGLA05G0105000, ORGLA05G0105100, ORGLA05G0105200, ORGLA05G0105300, ORGLA05G0105500, ORGLA05G0105700, ORGLA05G0105900, ORGLA05G0106200, ORGLA05G0106300, ORGLA05G0106800, ORGLA05G0107000, ORGLA05G0107500, ORGLA05G0107600, ORGLA05G0107800, ORGLA05G0107900, ORGLA05G0108000, ORGLA05G0108100, ORGLA05G0108200, ORGLA05G0108300, ORGLA05G0108400, ORGLA05G0108800,
ORGLA05G0109100, ORGLA05G0109200, ORGLA05G0109400, ORGLA05G0109500, ORGLA05G0109600, ORGLA05G0109800, ORGLA05G0110300, ORGLA05G0110400, ORGLA05G0110600, ORGLA05G0110900, ORGLA05G0111000, ORGLA05G0111100, ORGLA05G0111300, ORGLA05G0111400, ORGLA05G0111500, ORGLA05G0111900, ORGLA05G0112000, ORGLA05G0112100, ORGLA05G0112300, ORGLA05G0112400, ORGLA05G0112600, ORGLA05G0112700, ORGLA05G0112800, ORGLA05G0112900, ORGLA05G0113200,
ORGLA05G0113300, ORGLA05G0113500, ORGLA05G0113600, ORGLA05G0113700, ORGLA05G0113800, ORGLA05G0113900, ORGLA05G0114100, ORGLA05G0114200, ORGLA05G0114300, ORGLA05G0114600, ORGLA05G0114700, ORGLA05G0114900, ORGLA05G0115200, ORGLA05G0115300, ORGLA05G0115400, ORGLA05G0115600, ORGLA05G0115700, ORGLA05G0115800, ORGLA05G0115900, ORGLA05G0116000, ORGLA05G0116200, ORGLA05G0116400, ORGLA05G0116700, ORGLA05G0116800, ORGLA05G0116900,
ORGLA05G0117000, ORGLA05G0117800, ORGLA05G0118100, ORGLA05G0118200, ORGLA05G0118300, ORGLA05G0118500, ORGLA05G0118600, ORGLA05G0118700, ORGLA05G0119300, ORGLA05G0120200, ORGLA05G0120300, ORGLA05G0120600, ORGLA05G0120800, ORGLA05G0120900, ORGLA05G0121000, ORGLA05G0121100, ORGLA05G0121200, ORGLA05G0121300, ORGLA05G0121500, ORGLA05G0121600, ORGLA05G0121700, ORGLA05G0121800, ORGLA05G0122600, ORGLA05G0122800, ORGLA05G0123300,
ORGLA05G0123400, ORGLA05G0123500, ORGLA05G0123700, ORGLA05G0123900, ORGLA05G0124000, ORGLA05G0124100, ORGLA05G0124200, ORGLA05G0124400, ORGLA05G0124500, ORGLA05G0124700, ORGLA05G0124900, ORGLA05G0125000, ORGLA05G0125100, ORGLA05G0125200, ORGLA05G0125400, ORGLA05G0125900, ORGLA05G0126000, ORGLA05G0126100, ORGLA05G0126200, ORGLA05G0126300, ORGLA05G0126700, ORGLA05G0126800, ORGLA05G0126900, ORGLA05G0127200, ORGLA05G0127300,
ORGLA05G0127500, ORGLA05G0127600, ORGLA05G0127700, ORGLA05G0127800, ORGLA05G0128200, ORGLA05G0128300, ORGLA05G0128400, ORGLA05G0128700, ORGLA05G0128800, ORGLA05G0129000, ORGLA05G0129100, ORGLA05G0129400, ORGLA05G0129500, ORGLA05G0129600, ORGLA05G0129700, ORGLA05G0129800, ORGLA05G0129900, ORGLA05G0130100, ORGLA05G0130300, ORGLA05G0130500, ORGLA05G0130800, ORGLA05G0130900, ORGLA05G0131100, ORGLA05G0131200, ORGLA05G0131300,
ORGLA05G0131400, ORGLA05G0131500, ORGLA05G0131800, ORGLA05G0132000, ORGLA05G0132100, ORGLA05G0132200, ORGLA05G0132300, ORGLA05G0132400, ORGLA05G0132500, ORGLA05G0132600, ORGLA05G0132700, ORGLA05G0133300, ORGLA05G0133400, ORGLA05G0134200, ORGLA05G0134300, ORGLA05G0134400, ORGLA05G0134700, ORGLA05G0134800, ORGLA05G0134900, ORGLA05G0135000, ORGLA05G0135100, ORGLA05G0135300, ORGLA05G0135400, ORGLA05G0135800, ORGLA05G0136000,
ORGLA05G0136100, ORGLA05G0136200, ORGLA05G0136300, ORGLA05G0136400, ORGLA05G0136500, ORGLA05G0136800, ORGLA05G0137000, ORGLA05G0137200, ORGLA05G0137300, ORGLA05G0137900, ORGLA05G0138000, ORGLA05G0138100, ORGLA05G0138300, ORGLA05G0138800, ORGLA05G0139000, ORGLA05G0139200, ORGLA05G0139300, ORGLA05G0139500, ORGLA05G0139600, ORGLA05G0139700, ORGLA05G0139800, ORGLA05G0139900, ORGLA05G0140000, ORGLA05G0140100, ORGLA05G0140200,
ORGLA05G0140300, ORGLA05G0140700, ORGLA05G0140800, ORGLA05G0141000, ORGLA05G0141100, ORGLA05G0141400, ORGLA05G0141500, ORGLA05G0141600, ORGLA05G0141800, ORGLA05G0142000, ORGLA05G0142300, ORGLA05G0142400, ORGLA05G0142500, ORGLA05G0142600, ORGLA05G0142700, ORGLA05G0142900, ORGLA05G0143200, ORGLA05G0143500, ORGLA05G0143600, ORGLA05G0143700, ORGLA05G0143800, ORGLA05G0143900, ORGLA05G0144000, ORGLA05G0144300, ORGLA05G0144400,
ORGLA05G0144500, ORGLA05G0144600, ORGLA05G0144900, ORGLA05G0145100, ORGLA05G0145200, ORGLA05G0145500, ORGLA05G0145600, ORGLA05G0145700, ORGLA05G0145800, ORGLA05G0146100, ORGLA05G0146200, ORGLA05G0146300, ORGLA05G0146400, ORGLA05G0146600, ORGLA05G0146800, ORGLA05G0146900, ORGLA05G0147000, ORGLA05G0147100, ORGLA05G0147200, ORGLA05G0147300, ORGLA05G0147400, ORGLA05G0147600, ORGLA05G0148000, ORGLA05G0148100, ORGLA05G0148700,
ORGLA05G0148800, ORGLA05G0149100, ORGLA05G0149200, ORGLA05G0149300, ORGLA05G0149400, ORGLA05G0149600, ORGLA05G0149900, ORGLA05G0150000, ORGLA05G0150100, ORGLA05G0150200, ORGLA05G0150400, ORGLA05G0150500, ORGLA05G0150600, ORGLA05G0150700, ORGLA05G0151000, ORGLA05G0151100, ORGLA05G0151200, ORGLA05G0151500, ORGLA05G0151800, ORGLA05G0151900, ORGLA05G0152000, ORGLA05G0152100, ORGLA05G0152200, ORGLA05G0152800, ORGLA05G0153200,
ORGLA05G0153400, ORGLA05G0153600, ORGLA05G0153700, ORGLA05G0154000, ORGLA05G0154100, ORGLA05G0154400, ORGLA05G0154500, ORGLA05G0154600, ORGLA05G0154700, ORGLA05G0154800, ORGLA05G0154900, ORGLA05G0155300, ORGLA05G0155400, ORGLA05G0155500, ORGLA05G0155700, ORGLA05G0155800, ORGLA05G0156100, ORGLA05G0156500, ORGLA05G0156700, ORGLA05G0156900, ORGLA05G0157100, ORGLA05G0157300, ORGLA05G0157600, ORGLA05G0157700, ORGLA05G0157900,
ORGLA05G0158000, ORGLA05G0158100, ORGLA05G0158300, ORGLA05G0158600, ORGLA05G0158900, ORGLA05G0159100, ORGLA05G0159400, ORGLA05G0159600, ORGLA05G0159900, ORGLA05G0160000, ORGLA05G0160100, ORGLA05G0160300, ORGLA05G0160600, ORGLA05G0161100, ORGLA05G0161200, ORGLA05G0161300, ORGLA05G0161400, ORGLA05G0161500, ORGLA05G0161700, ORGLA05G0161800, ORGLA05G0161900, ORGLA05G0162000, ORGLA05G0162600, ORGLA05G0162700, ORGLA05G0162800,
ORGLA05G0163100, ORGLA05G0163300, ORGLA05G0163500, ORGLA05G0163600, ORGLA05G0163700, ORGLA05G0163900, ORGLA05G0164000, ORGLA05G0164300, ORGLA05G0164400, ORGLA05G0164500, ORGLA05G0164700, ORGLA05G0164900, ORGLA05G0165000, ORGLA05G0165100, ORGLA05G0165200, ORGLA05G0165300, ORGLA05G0165400, ORGLA05G0165500, ORGLA05G0165800, ORGLA05G0165900, ORGLA05G0166000, ORGLA05G0166300, ORGLA05G0166400, ORGLA05G0166500, ORGLA05G0166600,
ORGLA05G0166700, ORGLA05G0166900, ORGLA05G0167000, ORGLA05G0167300, ORGLA05G0167500, ORGLA05G0167800, ORGLA05G0167900, ORGLA05G0168000, ORGLA05G0168200, ORGLA05G0168300, ORGLA05G0168400, ORGLA05G0168500, ORGLA05G0168600, ORGLA05G0168800, ORGLA05G0168900, ORGLA05G0169000, ORGLA05G0169200, ORGLA05G0169400, ORGLA05G0169500, ORGLA05G0169600, ORGLA05G0169700, ORGLA05G0169900, ORGLA05G0170000, ORGLA05G0170100, ORGLA05G0170400,
ORGLA05G0170600, ORGLA05G0170800, ORGLA05G0170900, ORGLA05G0171100, ORGLA05G0171200, ORGLA05G0171400, ORGLA05G0171500, ORGLA05G0171900, ORGLA05G0172000, ORGLA05G0172100, ORGLA05G0172200, ORGLA05G0172300, ORGLA05G0172400, ORGLA05G0172500, ORGLA05G0172600, ORGLA05G0172700, ORGLA05G0172800, ORGLA05G0172900, ORGLA05G0173000, ORGLA05G0173600, ORGLA05G0173700, ORGLA05G0173800, ORGLA05G0173900, ORGLA05G0174100, ORGLA05G0174200,
ORGLA05G0174300, ORGLA05G0174600, ORGLA05G0174700, ORGLA05G0174800, ORGLA05G0174900, ORGLA05G0175100, ORGLA05G0175200, ORGLA05G0175900, ORGLA05G0176100, ORGLA05G0176300, ORGLA05G0176500, ORGLA05G0176600, ORGLA05G0176700, ORGLA05G0176900, ORGLA05G0177000, ORGLA05G0177100, ORGLA05G0177300, ORGLA05G0177800, ORGLA05G0178100, ORGLA05G0178200, ORGLA05G0178500, ORGLA05G0178700, ORGLA05G0178900, ORGLA05G0179000, ORGLA05G0179100,
ORGLA05G0179200, ORGLA05G0179300, ORGLA05G0179700, ORGLA05G0179900, ORGLA05G0180000, ORGLA05G0180100, ORGLA05G0180300, ORGLA05G0180600, ORGLA05G0180700, ORGLA05G0180900, ORGLA05G0181100, ORGLA05G0181200, ORGLA05G0181500, ORGLA05G0181600, ORGLA05G0182000, ORGLA05G0182500, ORGLA05G0182600, ORGLA05G0182700, ORGLA05G0183000, ORGLA05G0183700, ORGLA05G0183800, ORGLA05G0184000, ORGLA05G0184100, ORGLA05G0184400, ORGLA05G0184600,
ORGLA05G0184700, ORGLA05G0184800, ORGLA05G0184900, ORGLA05G0185000, ORGLA05G0185200, ORGLA05G0185600, ORGLA05G0185700, ORGLA05G0185800, ORGLA05G0185900, ORGLA05G0186100, ORGLA05G0186400, ORGLA05G0186500, ORGLA05G0186900, ORGLA05G0187200, ORGLA05G0187300, ORGLA05G0187400, ORGLA05G0187500, ORGLA05G0187700, ORGLA05G0187800, ORGLA05G0187900, ORGLA05G0188000, ORGLA05G0188100, ORGLA05G0188300, ORGLA05G0189000, ORGLA05G0189200,
ORGLA05G0189300, ORGLA05G0189400, ORGLA05G0189500, ORGLA05G0189800, ORGLA05G0189900, ORGLA05G0190000, ORGLA05G0190100, ORGLA05G0190200, ORGLA05G0190300, ORGLA05G0190600, ORGLA05G0190900, ORGLA05G0191000, ORGLA05G0191100, ORGLA05G0191500, ORGLA05G0191600, ORGLA05G0191700, ORGLA05G0191800, ORGLA05G0192500, ORGLA05G0192600, ORGLA05G0193000, ORGLA05G0193100, ORGLA05G0193200, ORGLA05G0193300, ORGLA05G0193400, ORGLA05G0193600,
ORGLA05G0193800, ORGLA05G0193900, ORGLA05G0194000, ORGLA05G0194300, ORGLA05G0194700, ORGLA05G0194800, ORGLA05G0195000, ORGLA05G0195100, ORGLA05G0195300, ORGLA05G0195900, ORGLA05G0196200, ORGLA05G0196300, ORGLA05G0196700, ORGLA05G0196800, ORGLA05G0196900, ORGLA05G0197000, ORGLA05G0197200, ORGLA05G0197300, ORGLA05G0197500, ORGLA05G0197700, ORGLA05G0197900, ORGLA05G0198000, ORGLA05G0198100, ORGLA05G0198200, ORGLA05G0198300,
ORGLA05G0198500, ORGLA05G0198900, ORGLA05G0199200, ORGLA05G0199300, ORGLA05G0199400, ORGLA05G0199600, ORGLA05G0199700, ORGLA05G0199800, ORGLA05G0199900, ORGLA05G0200200, ORGLA05G0200300, ORGLA05G0200400, ORGLA05G0200500, ORGLA05G0200600, ORGLA05G0201200, ORGLA05G0201300, ORGLA05G0201400, ORGLA05G0201500, ORGLA05G0201600, ORGLA05G0201700, ORGLA05G0201800, ORGLA05G0202100, ORGLA05G0202200, ORGLA05G0202300, ORGLA05G0202400,
ORGLA05G0202500, ORGLA05G0202800, ORGLA05G0202900, ORGLA05G0203100, ORGLA05G0203300, ORGLA05G0203500, ORGLA05G0203800, ORGLA05G0204000, ORGLA05G0204300, ORGLA05G0204400, ORGLA05G0204500, ORGLA05G0204700, ORGLA05G0204900, ORGLA05G0205000, ORGLA05G0205100, ORGLA05G0205200, ORGLA05G0205300, ORGLA05G0205400, ORGLA05G0205500, ORGLA05G0206100, ORGLA05G0206300, ORGLA05G0206500, ORGLA05G0206600, ORGLA05G0206700, ORGLA05G0207000,
ORGLA05G0207100, ORGLA05G0207200, ORGLA05G0207300, ORGLA05G0207400, ORGLA05G0207600, ORGLA05G0207800, ORGLA05G0208000, ORGLA05G0208500, ORGLA05G0208700, ORGLA05G0208900, ORGLA05G0209200, ORGLA05G0209300, ORGLA05G0209600, ORGLA05G0209800, ORGLA05G0209900, ORGLA05G0210000, ORGLA05G0210200, ORGLA05G0210300, ORGLA05G0210500, ORGLA05G0210900, ORGLA05G0211200, ORGLA05G0211300, ORGLA05G0211400, ORGLA05G0211700, ORGLA05G0212000,
ORGLA05G0212100, ORGLA05G0212200, ORGLA05G0212500, ORGLA05G0212700, ORGLA05G0212900, ORGLA05G0213000, ORGLA05G0213100, ORGLA05G0213300, ORGLA05G0213400, ORGLA05G0213500, ORGLA05G0213600, ORGLA05G0213700, ORGLA05G0214000, ORGLA05G0214100, ORGLA05G0214300, ORGLA05G0214400, ORGLA05G0214500, ORGLA05G0214600, ORGLA05G0214700, ORGLA05G0214800, ORGLA05G0214900, ORGLA05G0215000, ORGLA05G0215100, ORGLA05G0215400, ORGLA05G0215600,
ORGLA05G0215700, ORGLA05G0215800, ORGLA05G0216000, ORGLA05G0216400, ORGLA05G0216600, ORGLA05G0216700, ORGLA05G0216800, ORGLA05G0217000, ORGLA05G0217100, ORGLA05G0217300, ORGLA05G0217500, ORGLA05G0217800, ORGLA05G0217900, ORGLA05G0218100, ORGLA05G0218200, ORGLA05G0218300, ORGLA05G0218500, ORGLA05G0218600, ORGLA05G0218700, ORGLA05G0218900, ORGLA05G0219000, ORGLA05G0219100, ORGLA05G0219200, ORGLA05G0219300, ORGLA05G0219500,
ORGLA05G0219700, ORGLA05G0219900, ORGLA05G0220000, ORGLA05G0220200, ORGLA05G0220300, ORGLA05G0220500, ORGLA05G0220600, ORGLA05G0220700, ORGLA05G0220800, ORGLA05G0221000, ORGLA05G0221200, ORGLA05G0221600, ORGLA05G0221700, ORGLA05G0221900, ORGLA05G0222000, ORGLA05G0222200, ORGLA05G0222400, ORGLA05G0222500, ORGLA05G0222700, ORGLA05G0222800, ORGLA05G0222900, ORGLA05G0223000, ORGLA05G0223100, ORGLA05G0223300, ORGLA05G0223400,
ORGLA05G0223700, ORGLA05G0224100, ORGLA05G0224200, ORGLA05G0224400, ORGLA05G0224500, ORGLA05G0224600, ORGLA05G0224700, ORGLA05G0224900, ORGLA05G0225000, ORGLA05G0225100, ORGLA05G0225300, ORGLA05G0225400, ORGLA05G0225500, ORGLA05G0225600, ORGLA05G0225700, ORGLA05G0225800, ORGLA05G0225900, ORGLA05G0226100, ORGLA05G0226200, ORGLA05G0226300, ORGLA05G0226400, ORGLA05G0226500, ORGLA05G0226600, ORGLA05G0226700, ORGLA05G0226900,
ORGLA05G0227000, ORGLA05G0227100, ORGLA05G0227200, ORGLA05G0227300, ORGLA05G0227400, ORGLA05G0228000, ORGLA05G0228100, ORGLA05G0228300, ORGLA05G0228800, ORGLA05G0229000, ORGLA05G0229200, ORGLA05G0229300, ORGLA05G0229500, ORGLA05G0229600, ORGLA05G0229700, ORGLA05G0229900, ORGLA05G0230200, ORGLA05G0230300, ORGLA05G0230400, ORGLA05G0230500, ORGLA05G0230600, ORGLA05G0231000, ORGLA05G0231200, ORGLA05G0231300, ORGLA05G0231500,
ORGLA05G0231900, ORGLA05G0232000, ORGLA05G0232500, ORGLA05G0232600, ORGLA05G0232900, ORGLA05G0233000, ORGLA05G0233100, ORGLA05G0233200, ORGLA05G0233300, ORGLA05G0233400, ORGLA05G0233700, ORGLA05G0234100, ORGLA05G0234200, ORGLA05G0234400, ORGLA05G0234600, ORGLA05G0235000, ORGLA05G0235100, ORGLA05G0235400, ORGLA05G0235500, ORGLA05G0235600, ORGLA05G0235700, ORGLA05G0235900, ORGLA05G0236000, ORGLA05G0236200, ORGLA05G0236300,
ORGLA05G0236600, ORGLA05G0236900, ORGLA05G0237100, ORGLA05G0237200, ORGLA05G0237400, ORGLA05G0237600, ORGLA05G0238000, ORGLA05G0238100, ORGLA05G0238200, ORGLA05G0238300, ORGLA05G0238500, ORGLA05G0238800, ORGLA05G0238900, ORGLA05G0239100, ORGLA05G0239300, ORGLA05G0239400, ORGLA05G0239500, ORGLA05G0239700, ORGLA05G0240300, ORGLA05G0240700, ORGLA05G0240800, ORGLA05G0241000, ORGLA05G0241100, ORGLA05G0241200, ORGLA05G0241300,
ORGLA05G0241500, ORGLA05G0241800, ORGLA05G0241900, ORGLA05G0242200, ORGLA05G0242500, ORGLA05G0242700, ORGLA05G0242900, ORGLA05G0243200, ORGLA05G0243300, ORGLA05G0243500, ORGLA05G0243600, ORGLA05G0243900, ORGLA05G0244300, ORGLA05G0244900, ORGLA05G0245000, ORGLA05G0245100, ORGLA05G0245400, ORGLA05G0245600, ORGLA05G0245700, ORGLA05G0245800, ORGLA05G0246000, ORGLA05G0247400, ORGLA05G0247700, ORGLA05G0247800, ORGLA05G0248000,
ORGLA05G0248100, ORGLA05G0248400, ORGLA05G0248500, ORGLA06G0000100, ORGLA06G0000300, ORGLA06G0000500, ORGLA06G0000600, ORGLA06G0000900, ORGLA06G0001000, ORGLA06G0001100, ORGLA06G0001300, ORGLA06G0001500, ORGLA06G0001700, ORGLA06G0001800, ORGLA06G0002100, ORGLA06G0002400, ORGLA06G0002800, ORGLA06G0003000, ORGLA06G0003100, ORGLA06G0003200, ORGLA06G0003300, ORGLA06G0003400, ORGLA06G0003800, ORGLA06G0003900, ORGLA06G0004300,
ORGLA06G0004600, ORGLA06G0004900, ORGLA06G0005000, ORGLA06G0005200, ORGLA06G0005300, ORGLA06G0005500, ORGLA06G0005700, ORGLA06G0006000, ORGLA06G0006300, ORGLA06G0006400, ORGLA06G0006500, ORGLA06G0006800, ORGLA06G0007000, ORGLA06G0007100, ORGLA06G0007300, ORGLA06G0007400, ORGLA06G0007600, ORGLA06G0007900, ORGLA06G0008000, ORGLA06G0008100, ORGLA06G0008200, ORGLA06G0008300, ORGLA06G0008500, ORGLA06G0008600, ORGLA06G0008800,
ORGLA06G0009000, ORGLA06G0009200, ORGLA06G0009400, ORGLA06G0009600, ORGLA06G0009700, ORGLA06G0009800, ORGLA06G0010200, ORGLA06G0010400, ORGLA06G0010500, ORGLA06G0010600, ORGLA06G0010800, ORGLA06G0010900, ORGLA06G0011000, ORGLA06G0011400, ORGLA06G0011700, ORGLA06G0011900, ORGLA06G0012000, ORGLA06G0012100, ORGLA06G0012200, ORGLA06G0012400, ORGLA06G0012800, ORGLA06G0012900, ORGLA06G0013000, ORGLA06G0013100, ORGLA06G0013400,
ORGLA06G0013600, ORGLA06G0013700, ORGLA06G0014000, ORGLA06G0014600, ORGLA06G0014700, ORGLA06G0014800, ORGLA06G0015000, ORGLA06G0015100, ORGLA06G0015200, ORGLA06G0015500, ORGLA06G0015800, ORGLA06G0016000, ORGLA06G0016200, ORGLA06G0016300, ORGLA06G0016400, ORGLA06G0016600, ORGLA06G0016700, ORGLA06G0016900, ORGLA06G0017000, ORGLA06G0017100, ORGLA06G0017300, ORGLA06G0017400, ORGLA06G0017500, ORGLA06G0017600, ORGLA06G0017900,
ORGLA06G0018000, ORGLA06G0018200, ORGLA06G0018300, ORGLA06G0018400, ORGLA06G0018600, ORGLA06G0018700, ORGLA06G0018800, ORGLA06G0018900, ORGLA06G0019000, ORGLA06G0019200, ORGLA06G0019400, ORGLA06G0019600, ORGLA06G0020000, ORGLA06G0020200, ORGLA06G0020400, ORGLA06G0020500, ORGLA06G0020900, ORGLA06G0021100, ORGLA06G0021200, ORGLA06G0021400, ORGLA06G0021500, ORGLA06G0021800, ORGLA06G0022000, ORGLA06G0022100, ORGLA06G0022300,
ORGLA06G0022400, ORGLA06G0022500, ORGLA06G0022600, ORGLA06G0022700, ORGLA06G0022900, ORGLA06G0023000, ORGLA06G0023100, ORGLA06G0023200, ORGLA06G0023300, ORGLA06G0023400, ORGLA06G0023500, ORGLA06G0023600, ORGLA06G0023700, ORGLA06G0023800, ORGLA06G0023900, ORGLA06G0024000, ORGLA06G0024100, ORGLA06G0024200, ORGLA06G0024300, ORGLA06G0024400, ORGLA06G0024500, ORGLA06G0024600, ORGLA06G0024700, ORGLA06G0024800, ORGLA06G0024900,
ORGLA06G0025100, ORGLA06G0025200, ORGLA06G0025400, ORGLA06G0025700, ORGLA06G0026000, ORGLA06G0026100, ORGLA06G0026300, ORGLA06G0026600, ORGLA06G0027400, ORGLA06G0027500, ORGLA06G0027600, ORGLA06G0027700, ORGLA06G0027800, ORGLA06G0028100, ORGLA06G0028400, ORGLA06G0028800, ORGLA06G0028900, ORGLA06G0029400, ORGLA06G0029500, ORGLA06G0029700, ORGLA06G0029900, ORGLA06G0030100, ORGLA06G0030300, ORGLA06G0030500, ORGLA06G0031300,
ORGLA06G0031400, ORGLA06G0031500, ORGLA06G0031600, ORGLA06G0032100, ORGLA06G0032200, ORGLA06G0032300, ORGLA06G0032400, ORGLA06G0032500, ORGLA06G0032700, ORGLA06G0032800, ORGLA06G0033100, ORGLA06G0033200, ORGLA06G0033300, ORGLA06G0033400, ORGLA06G0033700, ORGLA06G0033800, ORGLA06G0033900, ORGLA06G0034100, ORGLA06G0034200, ORGLA06G0034400, ORGLA06G0034500, ORGLA06G0034700, ORGLA06G0034800, ORGLA06G0035000, ORGLA06G0035100,
ORGLA06G0035200, ORGLA06G0035300, ORGLA06G0035500, ORGLA06G0035600, ORGLA06G0035700, ORGLA06G0035900, ORGLA06G0036300, ORGLA06G0036400, ORGLA06G0036500, ORGLA06G0036700, ORGLA06G0036800, ORGLA06G0036900, ORGLA06G0037000, ORGLA06G0037100, ORGLA06G0037200, ORGLA06G0037300, ORGLA06G0037500, ORGLA06G0037600, ORGLA06G0037700, ORGLA06G0038000, ORGLA06G0038100, ORGLA06G0038200, ORGLA06G0038300, ORGLA06G0038400, ORGLA06G0038700,
ORGLA06G0038800, ORGLA06G0038900, ORGLA06G0039000, ORGLA06G0039100, ORGLA06G0039500, ORGLA06G0039600, ORGLA06G0039700, ORGLA06G0039900, ORGLA06G0040000, ORGLA06G0040400, ORGLA06G0040600, ORGLA06G0040700, ORGLA06G0040900, ORGLA06G0041000, ORGLA06G0041100, ORGLA06G0041200, ORGLA06G0041300, ORGLA06G0041500, ORGLA06G0041600, ORGLA06G0041700, ORGLA06G0041800, ORGLA06G0042000, ORGLA06G0042100, ORGLA06G0042200, ORGLA06G0042400,
ORGLA06G0042600, ORGLA06G0042800, ORGLA06G0043100, ORGLA06G0043300, ORGLA06G0043500, ORGLA06G0043600, ORGLA06G0043700, ORGLA06G0043800, ORGLA06G0044000, ORGLA06G0044100, ORGLA06G0044200, ORGLA06G0044400, ORGLA06G0044700, ORGLA06G0044800, ORGLA06G0045100, ORGLA06G0045200, ORGLA06G0045300, ORGLA06G0045600, ORGLA06G0045700, ORGLA06G0045800, ORGLA06G0045900, ORGLA06G0046100, ORGLA06G0046700, ORGLA06G0046800, ORGLA06G0046900
